A KEGG organism pathway
Organism: Mycobacterium shigaense (Prokaryotes > Bacteria > Actinomycetota > Mycobacterium)
Projected from a reference pathway through KEGG orthologs, so not all of it need apply to this organism.

## Genes
  lpqR (MSG_04338): D-alanyl-D-alanine dipeptidase [K08641; EC 3.4.13.22]
  ddl (MSG_01592): D-alanine--D-alanine ligase [K01921; EC 6.3.2.4]
  alr (MSG_01012): alanine racemase [K01775; EC 5.1.1.1]
  murF (MSG_03048): UDP-N-acetylmuramoyl-tripeptide--D-alanyl-D-alanine ligase [K01929; EC 6.3.2.10]
  mraY (MSG_03047): phospho-N-acetylmuramoyl-pentapeptide-transferase [K01000; EC 2.7.8.13]
  murG (MSG_03044): UDP-N-acetylglucosamine--N-acetylmuramyl-(pentapeptide) pyrophosphoryl-undecaprenol N-acetylglucosamine transferase [K02563; EC 2.4.1.227]

This pathway is Vancomycin resistance - Mycobacterium shigaense.
KEGG pathway mshg01502
Class: Human Diseases > Drug resistance: antimicrobial
